Organism: Nitrosomonas nitrosa. Proteins placed by automatic annotation (unreviewed entries).

Other members. Genes: lspA (SAMN05421880_1435, A0A1I4UDN0)

Pathway: lipoprotein biosynthesis (signal peptide cleavage) (protein modification) in Nitrosomonas nitrosa.
